A KEGG organism pathway
Organism: Lentzea guizhouensis (Prokaryotes > Bacteria > Actinomycetota > Lentzea)
The steps and any description are KEGG's general ones. This genome's genes are matched to them by orthology.

Genes:
- BBK82_24055: 30S ribosomal protein S1 [K02945]
- BBK82_08825: hypothetical protein [K02945]
- BBK82_22070: 30S ribosomal protein S2 [K02967]
- BBK82_17590: 30S ribosomal protein S3 [K02982]
- BBK82_17695: 30S ribosomal protein S4 [K02986]
- BBK82_17645: 30S ribosomal protein S5 [K02988]
- BBK82_14840: 30S ribosomal protein S6 [K02990]
- BBK82_17540: 30S ribosomal protein S7 [K02992]
- BBK82_17630: 30S ribosomal protein S8 [K02994]
- BBK82_17820: 30S ribosomal protein S9 [K02996]
- BBK82_17555: 30S ribosomal protein S10 [K02946]
- BBK82_17690: 30S ribosomal protein S11 [K02948]
- BBK82_17535: 30S ribosomal protein S12 [K02950]
- BBK82_17685: 30S ribosomal protein S13 [K02952]
- rpsN (BBK82_17625): 30S ribosomal protein S14 [K02954]
- BBK82_10995: 30S ribosomal protein S14 [K02954]
- BBK82_22605: 30S ribosomal protein S15 [K02956]
- BBK82_21995: 30S ribosomal protein S16 [K02959]
- BBK82_17605: 30S ribosomal protein S17 [K02961]
- BBK82_14830: 30S ribosomal protein S18 [K02963]
- BBK82_11000: 30S ribosomal protein S18 [K02963]
- BBK82_17580: 30S ribosomal protein S19 [K02965]
- BBK82_04300: 30S ribosomal protein S20 [K02968]
- BBK82_17385: 50S ribosomal protein L1 [K02863]
- BBK82_17575: 50S ribosomal protein L2 [K02886]
- BBK82_17560: 50S ribosomal protein L3 [K02906]
- BBK82_17565: 50S ribosomal protein L4 [K02926]
- BBK82_17620: 50S ribosomal protein L5 [K02931]
- BBK82_17635: 50S ribosomal protein L6 [K02933]
- BBK82_17415: 50S ribosomal protein L7/L12 [K02935]
- BBK82_14825: 50S ribosomal protein L9 [K02939]
- BBK82_17410: 50S ribosomal protein L10 [K02864]
- BBK82_17380: 50S ribosomal protein L11 [K02867]
- BBK82_17815: 50S ribosomal protein L13 [K02871]
- BBK82_17610: 50S ribosomal protein L14 [K02874]
- BBK82_17655: 50S ribosomal protein L15 [K02876]
- BBK82_17595: 50S ribosomal protein L16 [K02878]
- BBK82_17705: 50S ribosomal protein L17 [K02879]
- BBK82_17640: 50S ribosomal protein L18 [K02881]
- BBK82_22015: 50S ribosomal protein L19 [K02884]
- BBK82_24515: 50S ribosomal protein L20 [K02887]
- BBK82_04450: 50S ribosomal protein L21 [K02888]
- BBK82_17585: 50S ribosomal protein L22 [K02890]
- BBK82_17570: 50S ribosomal protein L23 [K02892]
- BBK82_17615: 50S ribosomal protein L24 [K02895]
- BBK82_10425: 50S ribosomal protein L25/general stress protein Ctc [K02897]
- BBK82_04445: 50S ribosomal protein L27 [K02899]
- BBK82_21655: 50S ribosomal protein L28 [K02902]
- BBK82_10985: 50S ribosomal protein L28 [K02902]
- BBK82_17600: 50S ribosomal protein L29 [K02904]
- BBK82_17650: 50S ribosomal protein L30 [K02907]
- BBK82_20575: 50S ribosomal protein L31 [K02909]
- BBK82_10975: 50S ribosomal protein L31 [K02909]
- BBK82_21710: 50S ribosomal protein L32 [K02911]
- BBK82_17350: 50S ribosomal protein L33 [K02913]
- BBK82_10990: 50S ribosomal protein L33 [K02913]
- BBK82_24510: 50S ribosomal protein L35 [K02916]
- BBK82_17680: 50S ribosomal protein L36 [K02919]
- BBK82_01270: 16S ribosomal RNA [K01977]
- BBK82_24655: 16S ribosomal RNA [K01977]
- BBK82_24660: 23S ribosomal RNA [K01980]
- BBK82_04245: 23S ribosomal RNA [K01980]
- rrf (BBK82_01260): 5S ribosomal RNA [K01985]

This pathway is Ribosome - Lentzea guizhouensis.
KEGG pathway led03010
Class: Genetic Information Processing > Translation
